Organism: Prodigiosinella confusarubida. Proteins placed by automatic annotation (unreviewed entries).

Other members. Genes: arnT (Ser39006_002835, A0A2I5TF12)

Pathway: 4-amino-4-deoxy-beta-L-arabinose-lipid A biosynthesis (lipopolysaccharide metabolism) in Prodigiosinella confusarubida.
